Protoporphyrin-IX biosynthesis in Penicillium expansum

Class: Porphyrin-containing compound metabolism. Proteins placed by automatic annotation (unreviewed entries).

Sub-pathway: 5-aminolevulinate from glycine
Step 1 of 1: 5-aminolevulinate synthase (EC 2.3.1.37). Genes: PEX2_044600 (A0A0A2IW90)
  succinyl-CoA + glycine + H(+) = 5-aminolevulinate + CO2 + CoA [RHEA:12921]

Sub-pathway: coproporphyrinogen-III from 5-aminolevulinate
Step 1 of 4: porphobilinogen synthase (EC 4.2.1.24). Genes: PEX2_049120 (A0A0A2J1Z5), PEX2_025760 (A0A0A2JH54)
  2 5-aminolevulinate = porphobilinogen + 2 H2O + H(+) [RHEA:24064]
Step 4 of 4: uroporphyrinogen decarboxylase (EC 4.1.1.37). Genes: PEX2_110190 (A0A0A2IJD9)
  uroporphyrinogen III + 4 H(+) = coproporphyrinogen III + 4 CO2 [RHEA:19865]
  uroporphyrinogen I + 4 H(+) = coproporphyrinogen I + 4 CO2 [RHEA:31239]

Sub-pathway: protoporphyrin-IX from protoporphyrinogen-IX
Step 1 of 1: protoporphyrinogen oxidase (EC 1.3.3.4). Genes: PEX2_064180 (A0A0A2JAX1)
  protoporphyrinogen IX + 3 O2 = protoporphyrin IX + 3 H2O2 [RHEA:25576]

Not placed at a step:
Other members. Genes: PEX2_093860 (A0A0A2JW24), PEX2_053450 (A0A0A2JWD7), PEX2_087350 (A0A0A2K0X6)
